Organism: Lonicera japonica
Source: MapMan bin assignment (PLAZA 5.0)

Factor (2):
Lju361A7T16 Lju361C7T5

Factor (1):
Lj9A420T39

MapMan bin: Protein biosynthesis > ribosome biogenesis > small ribosomal subunit (SSU) > SSU processome > pre-40S ribosomal subunit nuclear assembly > MPP10 module
Identifier: 17.1.3.2.1.1
Parent bin: Protein biosynthesis > ribosome biogenesis > small ribosomal subunit (SSU) > SSU processome > pre-40S ribosomal subunit nuclear assembly
Child terms with annotated genes: Protein biosynthesis > ribosome biogenesis > small ribosomal subunit (SSU) > SSU processome > pre-40S ribosomal subunit nuclear assembly > MPP10 module > assembly factor (Imp3) (2); Protein biosynthesis > ribosome biogenesis > small ribosomal subunit (SSU) > SSU processome > pre-40S ribosomal subunit nuclear assembly > MPP10 module > assembly factor (Mpp10) (1)
